# Drug metabolism - cytochrome P450 - Haliotis asinina (tropical abalone)
KEGG pathway hasi00982
Organism: Haliotis asinina (tropical abalone) (Eukaryotes > Animals > other Protostomes > Mollusks)
Projected from a reference pathway through KEGG orthologs, so not all of it need apply to this organism.
Only part of this genome's gene assignments is listed here.
Class: Metabolism > Xenobiotics biodegradation and metabolism

Reactions:
Morphine (BAN) => Morphine-3-glucuronide. Morphine + UDP-glucuronate <=> Morphine-3-glucuronide + UDP (R08262, EC 2.4.1.17). Catalysed by glucuronosyltransferase: 137257516, 137257525, 137258558, 137275504, 137277785, 137282896, 137285488, 137285514, 137285540, 137285556, 137285572, 137294772, 137294773, 137299079.
Morphine (BAN) => Morphine-6-glucuronide. Morphine + UDP-glucuronate <=> Morphine-6-glucuronide + UDP (R08263, EC 2.4.1.17). Catalysed by glucuronosyltransferase: 137257516, 137257525, 137258558, 137275504, 137277785, 137282896, 137285488, 137285514, 137285540, 137285556, 137285572, 137294772, 137294773, 137299079.
Codeine (USP) => Codeine-6-glucuronide. UDP-glucuronate + Codeine <=> UDP + Codeine-6-glucuronide (R08261, EC 2.4.1.17). Catalysed by glucuronosyltransferase: 137257516, 137257525, 137258558, 137275504, 137277785, 137282896, 137285488, 137285514, 137285540, 137285556, 137285572, 137294772, 137294773, 137299079.
Aldophosphamide => 4-Glutathionyl cyclophosphamide. Aldophosphamide + Glutathione <=> 4-Glutathionyl cyclophosphamide + H2O (R08280, EC 2.5.1.18). Catalysed by glutathione S-transferase kappa 1: 137267920.
Aldophosphamide => Alcophosphamide. Aldophosphamide + NADH + H+ <=> Alcophosphamide + NAD+ (R08281, EC 1.1.1.1). Catalysed by S-(hydroxymethyl)glutathione dehydrogenase / alcohol dehydrogenase: 137284814.
Aldophosphamide => Carboxyphosphamide. Aldophosphamide + NAD+ + H2O <=> Carboxyphosphamide + NADH + H+ (R08282, EC 1.2.1.5). Catalysed by aldehyde dehydrogenase (NAD(P)+): 137262280.
Aldophosphamide => Carboxyphosphamide. Aldophosphamide + NADP+ + H2O <=> Carboxyphosphamide + NADPH + H+ (R08283, EC 1.2.1.5). Catalysed by aldehyde dehydrogenase (NAD(P)+): 137262280.
2-Phenyl-1,3-propanediol monocarbamate => 3-Carbamoyl-2-phenylpropionaldehyde. 2-Phenyl-1,3-propanediol monocarbamate + NAD+ <=> 3-Carbamoyl-2-phenylpropionaldehyde + NADH + H+ (R08306, EC 1.1.1.1). Catalysed by S-(hydroxymethyl)glutathione dehydrogenase / alcohol dehydrogenase: 137284814.
3-Carbamoyl-2-phenylpropionaldehyde => 3-Carbamoyl-2-phenylpropionic acid. 3-Carbamoyl-2-phenylpropionaldehyde + NAD+ + H2O <=> 3-Carbamoyl-2-phenylpropionic acid + NADH + H+ (R08307, EC 1.2.1.5). Catalysed by aldehyde dehydrogenase (NAD(P)+): 137262280.
4-Hydroxy-5-phenyltetrahydro-1,3-oxazin-2-one => 5-Phenyl-1,3-oxazinane-2,4-dione. 4-Hydroxy-5-phenyltetrahydro-1,3-oxazin-2-one + NAD+ <=> 5-Phenyl-1,3-oxazinane-2,4-dione + NADH + H+ (R08310, EC 1.1.1.1). Catalysed by S-(hydroxymethyl)glutathione dehydrogenase / alcohol dehydrogenase: 137284814.
Didemethylcitalopram => Citalopram aldehyde. Didemethylcitalopram + H2O + Oxygen <=> Citalopram aldehyde + Ammonia + Hydrogen peroxide (R08348, EC 1.4.3.4). Catalysed by monoamine oxidase: 137269804, 137281579, 137284409, 137284410.
Demethylcitalopram => Citalopram aldehyde. Demethylcitalopram + Oxygen + H2O <=> Citalopram aldehyde + Methylamine + Hydrogen peroxide (R08347, EC 1.4.3.4). Catalysed by monoamine oxidase: 137269804, 137281579, 137284409, 137284410.
Citalopram (USP/INN) => Citalopram aldehyde. Citalopram + Oxygen + H2O <=> Citalopram aldehyde + Dimethylamine + Hydrogen peroxide (R08346, EC 1.4.3.4). Catalysed by monoamine oxidase: 137269804, 137281579, 137284409, 137284410.
